Organism: Chelonoidis abingdonii. Proteins placed by automatic annotation (unreviewed entries).

Sub-pathway: N-formimidoyl-L-glutamate from L-histidine
Step 1 of 3: histidine ammonia-lyase (EC 4.3.1.3). Genes: HAL (A0A8C0G991)
  L-histidine = trans-urocanate + NH4(+) [RHEA:21232]
Step 2 of 3: urocanate hydratase (EC 4.2.1.49). Genes: UROC1 (A0A8C0GAZ1)
  4-imidazolone-5-propanoate = trans-urocanate + H2O [RHEA:13101]
Step 3 of 3: imidazolonepropionase (EC 3.5.2.7). Genes: AMDHD1 (A0A8C0ILN5)
  4-imidazolone-5-propanoate + H2O = N-formimidoyl-L-glutamate [RHEA:23660]

Not placed at a step:
Other members. Genes: FTCD (A0A8C0HAK7)

Pathway: L-histidine degradation into L-glutamate (amino-acid degradation) in Chelonoidis abingdonii.
